Organism: Williamwhitmania taraxaci. Proteins placed by automatic annotation (unreviewed entries).

Member: 3-deoxy-8-phosphooctulonate synthase (EC 2.5.1.55). Genes: SAMN05216323_101142 (A0A1G6HIQ9)
  D-arabinose 5-phosphate + phosphoenolpyruvate + H2O = 3-deoxy-alpha-D-manno-2-octulosonate-8-phosphate + phosphate [RHEA:14053]

Pathway: lipopolysaccharide biosynthesis (bacterial outer membrane biogenesis) in Williamwhitmania taraxaci.
